long-chain fatty acid activation in Paragemmobacter aquarius
Subsystem of Gemmobacter-aquarius (paromita98/RECONSTRUCTION-OF-GENOME-SCALE-METABOLIC-MODEL), a genome-scale metabolic model of Paragemmobacter aquarius. It holds 33 reactions.

- ATP + CoA + Butyrate → PPi + H+ + AMP + Butyryl-CoA in the cytosol. Butanoate:CoA ligase (AMP-forming) (EC 6.2.1.3), no gene assigned. KEGG R01176; MetaNetX MNXR106852.
- ATP + CoA + Palmitate → PPi + H+ + AMP + Palmitoyl-CoA in the cytosol. Palmitate:CoA ligase (AMP-forming) (EC 6.2.1.3), no gene assigned. KEGG R01280; MetaNetX MNXR99153.
- ATP + CoA + fa1 → PPi + AMP + fa1coa in the cytosol. FACOAL140(ISO) (EC 6.2.1.3), no gene assigned.
- ATP + CoA + fa4 → PPi + AMP + fa4coa in the cytosol. FACOAL150(anteiso) (EC 6.2.1.3), no gene assigned.
- ATP + CoA + fa3 → PPi + AMP + fa3coa in the cytosol. FACOAL150(ISO) (EC 6.2.1.3), no gene assigned.
- ATP + CoA + fa6 → PPi + AMP + fa6coa in the cytosol. FACOAL160(ISO) (EC 6.2.1.3), no gene assigned.
- ATP + CoA + fa12 → PPi + AMP + fa12coa in the cytosol. FACOAL170(anteiso) (EC 6.2.1.3), no gene assigned.
- ATP + CoA + fa11 → PPi + AMP + fa11coa in the cytosol. FACOAL170(ISO) (EC 6.2.1.3), no gene assigned.
- ATP + CoA + Myristic acid → PPi + H+ + AMP + Myristoyl-CoA in the cytosol. acyl-coenzyme A ligase (EC 6.2.1.3), no gene assigned.
- ATP [cytosol] + CoA [cytosol] + H+ [extracellular space] + Decanoate [extracellular space] → PPi [cytosol] + 2 H+ [cytosol] + AMP [cytosol] + Decanoyl-CoA [cytosol]. fatty-acid-CoA ligase (decanoate transport via vectoral Co-A coupling) (EC 6.2.1.3), no gene assigned.
- ATP [cytosol] + CoA [cytosol] + H+ [extracellular space] + ddca [extracellular space] → PPi [cytosol] + 2 H+ [cytosol] + AMP [cytosol] + Lauroyl-CoA [cytosol]. fatty-acid-CoA ligase (dodecanoate transport via vectoral Co-A coupling) (EC 6.2.1.3), no gene assigned.
- ATP [cytosol] + CoA [cytosol] + H+ [extracellular space] + Myristic acid [extracellular space] → PPi [cytosol] + 2 H+ [cytosol] + AMP [cytosol] + Myristoyl-CoA [cytosol]. fatty-acid-CoA ligase (tetradecanoate transport via vectoral Co-A coupling) (EC 6.2.1.3), no gene assigned.
- ATP [cytosol] + CoA [cytosol] + H+ [extracellular space] + tetradecenoate [extracellular space] → PPi [cytosol] + H+ [cytosol] + AMP [cytosol] + Tetradecenoyl-CoA [cytosol]. fatty-acid-CoA ligase (tetradecenoate transport via vectoral Co-A coupling) (EC 6.2.1.3), no gene assigned.
- ATP [cytosol] + CoA [cytosol] + H+ [extracellular space] + Palmitate [extracellular space] → PPi [cytosol] + 2 H+ [cytosol] + AMP [cytosol] + Palmitoyl-CoA [cytosol]. fatty-acid-CoA ligase (hexadecanoate transport via vectoral Co-A coupling) (EC 6.2.1.3), no gene assigned.
- ATP [cytosol] + CoA [cytosol] + H+ [extracellular space] + hexadecenoate [extracellular space] → PPi [cytosol] + H+ [cytosol] + AMP [cytosol] + Hexadecenoyl-CoA [cytosol]. fatty-acid-CoA ligase (hexadecenoate transport via vectoral Co-A coupling) (EC 6.2.1.3), no gene assigned.
- ATP [cytosol] + CoA [cytosol] + H+ [extracellular space] + ocdca [extracellular space] → PPi [cytosol] + 2 H+ [cytosol] + AMP [cytosol] + strcoa [cytosol]. fatty-acid-CoA ligase (octadecanoate transport via vectoral Co-A coupling) (EC 6.2.1.3), no gene assigned.
- ATP [cytosol] + CoA [cytosol] + H+ [extracellular space] + octadecenoate [extracellular space] → PPi [cytosol] + H+ [cytosol] + AMP [cytosol] + Octadecenoyl-CoA [cytosol]. fatty-acid-CoA ligase (octadecenoate transport via vectoral Co-A coupling) (EC 6.2.1.3), no gene assigned.
- ATP [cytosol] + CoA [cytosol] + H+ [extracellular space] + Hexanoate [extracellular space] → PPi [cytosol] + 2 H+ [cytosol] + AMP [cytosol] + Hexanoyl-CoA [cytosol]. fatty-acid-CoA ligase (hexanoate transport via vectoral Co-A coupling) (EC 6.2.1.3), no gene assigned.
- ATP [cytosol] + CoA [cytosol] + H+ [extracellular space] + octanoate [extracellular space] → PPi [cytosol] + 2 H+ [cytosol] + AMP [cytosol] + Octanoyl-CoA [cytosol]. fatty-acid-CoA ligase (octanoate transport via vectoral Co-A coupling) (EC 6.2.1.3), no gene assigned.
- ATP + CoA + octanoate → PPi + H+ + AMP + Octanoyl-CoA in the cytosol. octanoyl-CoA ligase (EC 6.2.1.3), no gene assigned. MetaNetX MNXR99205.
- ATP + CoA + octadecynoate → PPi + AMP + Octadecynoyl-CoA in the cytosol. fatty-acid--CoA ligase (octadecynoate) (EC 6.2.1.3), no gene assigned.
- ATP + CoA + ocdca → PPi + H+ + AMP + strcoa in the cytosol. acyl-coenzyme A ligase (EC 6.2.1.3), no gene assigned. MetaNetX MNXR99164.
- ATP + CoA + ddca → PPi + H+ + AMP + Lauroyl-CoA in the cytosol. acyl-coenzyme A ligase (EC 6.2.1.3), no gene assigned. MetaNetX MNXR120051.
- ATP + CoA + Decanoate → PPi + H+ + AMP + Decanoyl-CoA in the cytosol. fatty-acid--CoA ligase (decanoate), peroxisomal (EC 6.2.1.3), no gene assigned. MetaNetX MNXR118203.
- ATP + CoA + Fatty acid (Iso-C16:1) ⇌ PPi + H+ + AMP + Iso-C16:1 CoA in the cytosol. fatty-acid--CoA ligase (Iso-C16:1) (EC 6.2.1.3), no gene assigned.
- ATP + CoA + Fatty acid (Anteiso-C17:1) ⇌ PPi + H+ + AMP + Anteiso-C17:1 CoA in the cytosol. fatty-acid--CoA ligase (anteiso-C17:1) (EC 6.2.1.3), no gene assigned.
- ATP + CoA + Fatty acid (Iso-C17:1) ⇌ PPi + H+ + AMP + Iso-C17:1 CoA in the cytosol. fatty-acid--CoA ligase (Iso-C17:1) (EC 6.2.1.3), no gene assigned.
- ATP + CoA + fa1 → PPi + AMP + Iso-C14:0 CoA in the cytosol. fatty-acid--CoA ligase (Iso-C14:0) (EC 6.2.1.3), no gene assigned.
- ATP + CoA + fa4 → PPi + AMP + Anteiso-C15:0 CoA in the cytosol. fatty-acid--CoA ligase (anteiso-C15:0) (EC 6.2.1.3), no gene assigned.
- ATP + CoA + fa3 → PPi + AMP + Iso-C15:0 CoA in the cytosol. fatty-acid--CoA ligase (Iso-C15:0) (EC 6.2.1.3), no gene assigned.
- ATP + CoA + fa6 → PPi + AMP + Iso-C16:0 CoA in the cytosol. fatty-acid--CoA ligase (Iso-C16:0) (EC 6.2.1.3), no gene assigned.
- ATP + CoA + fa11 → PPi + AMP + Iso-C17:0 CoA in the cytosol. fatty-acid--CoA ligase (Iso-C17:0) (EC 6.2.1.3), no gene assigned.
- ATP + CoA + Oleate → PPi + H+ + AMP + cis-octadec-9-enoyl-coa in the cytosol. acyl coa transferase (c18:1(c9)) (EC 6.2.1.3), no gene assigned. MetaNetX MNXR122919.